DTDP-L-rhamnose biosynthesis in Quadrisphaera setariae

Class: Carbohydrate biosynthesis. Proteins placed by automatic annotation (unreviewed entries).

Member: dTDP-4-dehydrorhamnose 3,5-epimerase (EC 5.1.3.13). Genes: rfbC (FMM08_09920, A0A5C8ZHK9)
  dTDP-4-dehydro-6-deoxy-alpha-D-glucose = dTDP-4-dehydro-beta-L-rhamnose [RHEA:16969]
Other members. Genes: rfbD (FMM08_09685, A0A5C8ZEW7)
